A KEGG organism pathway
Organism: Qingshengfaniella alkalisoli (Prokaryotes > Bacteria > Alphaproteobacteria > Qingshengfaniella)
The steps and any description are KEGG's general ones. This genome's genes are matched to them by orthology.
Only part of this genome's gene assignments is listed here.

## Reactions
- L-Asparaginyl-tRNA(Asn) => L-Aspartyl-tRNA(Asn). L-Asparaginyl-tRNA(Asn) + L-Glutamate + Orthophosphate + ADP <=> L-Aspartyl-tRNA(Asn) + L-Glutamine + ATP + H2O (R04212, EC 6.3.5.6). Catalysed by aspartyl-tRNA(Asn)/glutamyl-tRNA(Gln) amidotransferase subunit B: gatB (FPZ52_07195); aspartyl-tRNA(Asn)/glutamyl-tRNA(Gln) amidotransferase subunit C: gatC (FPZ52_08360).
- Glutaminyl-tRNA => L-Glutamyl-tRNA(Gln). Glutaminyl-tRNA + L-Glutamate + Orthophosphate + ADP <=> L-Glutamyl-tRNA(Gln) + L-Glutamine + ATP + H2O (R03905, EC 6.3.5.7). Catalysed by aspartyl-tRNA(Asn)/glutamyl-tRNA(Gln) amidotransferase subunit B: gatB; aspartyl-tRNA(Asn)/glutamyl-tRNA(Gln) amidotransferase subunit C: gatC.
- L-Isoleucine => L-Isoleucyl-tRNA(Ile). ATP + L-Isoleucine + tRNA(Ile) <=> AMP + Diphosphate + L-Isoleucyl-tRNA(Ile) (R03656, EC 6.1.1.5). Catalysed by isoleucyl-tRNA synthetase: FPZ52_07855.
- L-Lysine => L-Lysyl-tRNA. ATP + L-Lysine + tRNA(Lys) <=> AMP + Diphosphate + L-Lysyl-tRNA (R03658, EC 6.1.1.6). Catalysed by lysyl-tRNA synthetase, class I: FPZ52_03705.
- L-Phenylalanine => L-Phenylalanyl-tRNA(Phe). ATP + L-Phenylalanine + tRNA(Phe) <=> AMP + Diphosphate + L-Phenylalanyl-tRNA(Phe) (R03660, EC 6.1.1.20). Catalysed by phenylalanyl-tRNA synthetase alpha chain: pheS (FPZ52_02555); phenylalanyl-tRNA synthetase beta chain: FPZ52_02570.
- L-Serine => L-Seryl-tRNA(Ser). ATP + L-Serine + tRNA(Ser) <=> AMP + Diphosphate + L-Seryl-tRNA(Ser) (R03662, EC 6.1.1.11). Catalysed by seryl-tRNA synthetase: serS (FPZ52_04665).
- L-Threonine => L-Threonyl-tRNA(Thr). ATP + L-Threonine + tRNA(Thr) <=> AMP + Diphosphate + L-Threonyl-tRNA(Thr) (R03663, EC 6.1.1.3). Catalysed by threonyl-tRNA synthetase: thrS (FPZ52_02285).
- L-Tryptophan => L-Tryptophanyl-tRNA(Trp). ATP + L-Tryptophan + tRNA(Trp) <=> AMP + Diphosphate + L-Tryptophanyl-tRNA(Trp) (R03664, EC 6.1.1.2). Catalysed by tryptophanyl-tRNA synthetase: trpS (FPZ52_08590).
- L-Aspartate => L-Aspartyl-tRNA(Asp). tRNA(Asp) + L-Aspartate + ATP <=> L-Aspartyl-tRNA(Asp) + Diphosphate + AMP (R05577, EC 6.1.1.12). Catalysed by aspartyl-tRNA synthetase: aspS (FPZ52_09550).
- L-Serine => L-Seryl-tRNA(Sec). ATP + L-Serine + tRNA(Sec) <=> AMP + Diphosphate + L-Seryl-tRNA(Sec) (R08218, EC 6.1.1.11). Catalysed by seryl-tRNA synthetase: serS.

## Other genes on the map
- FPZ52_10775: tRNA-Arg [K14219]
- FPZ52_00495: tRNA-Phe [K14231]

Name of this pathway: Aminoacyl-tRNA biosynthesis - Qingshengfaniella alkalisoli
KEGG pathway lit00970
Class: Genetic Information Processing > Translation
